Organism: Saccharum spontaneum
Source: MapMan bin assignment (PLAZA 5.0)

Genes assigned to this bin (4):
Sspon.08G0002390-3C, Sspon.08G0002390-2B, Sspon.08G0002390-4D, Sspon.08G0002390-1A

MapMan bin: Secondary metabolism > betaines > glycinebetaine biosynthesis > choline monooxygenase
Identifier: 9.3.1.1
Parent bin: Secondary metabolism > betaines > glycinebetaine biosynthesis
